Ectoine biosynthesis in BD1-7 clade bacterium

Class: Amine and polyamine biosynthesis. Proteins placed by automatic annotation (unreviewed entries).

Sub-pathway: L-ectoine from L-aspartate 4-semialdehyde
Step 1 of 3: diaminobutyrate--2-oxoglutarate transaminase (EC 2.6.1.76). Genes: ectB (OPDIPICF_03130, A0A5S9QZ05)
  L-2,4-diaminobutanoate + 2-oxoglutarate = L-aspartate 4-semialdehyde + L-glutamate [RHEA:11160]
Step 2 of 3: diaminobutyrate acetyltransferase (EC 2.3.1.178). Genes: ectA (OPDIPICF_03129, A0A5S9QYK1)
  L-2,4-diaminobutanoate + acetyl-CoA = (2S)-4-acetamido-2-aminobutanoate + CoA + H(+) [RHEA:16901]
Step 3 of 3: ectoine synthase (EC 4.2.1.108). Genes: ectC (OPDIPICF_03132, A0A5S9QWU2)
  (2S)-4-acetamido-2-aminobutanoate = L-ectoine + H2O [RHEA:17281]
